Pathway: Toluene degradation - Brevundimonas bullata
KEGG pathway bbul00623
Organism: Brevundimonas bullata (Prokaryotes > Bacteria > Alphaproteobacteria > Brevundimonas)
Genes are placed on KEGG's reference pathway by orthology. The organism may not use every step.
Class: Metabolism > Xenobiotics biodegradation and metabolism

## Reactions
* 3-Chloro-2-methyldienelactone => 3-Chloro-2-methylmaleylacetate. 3-Chloro-2-methyldienelactone + H2O <=> 3-Chloro-2-methylmaleylacetate (R09220, EC 3.1.1.45). Catalysed by carboxymethylenebutenolidase: U0030_16355.
* 2-Chloro-5-methyl-cis-dienelactone => 2-Chloro-5-methylmaleylacetate. 2-Chloro-5-methyl-cis-dienelactone + H2O <=> 2-Chloro-5-methylmaleylacetate (R09222, EC 3.1.1.45). Catalysed by carboxymethylenebutenolidase: U0030_16355.
